Pathway: Protein export - Dyella japonica
KEGG pathway dja03060
Organism: Dyella japonica (Prokaryotes > Bacteria > other Gammaproteobacteria > Dyella)
The steps and any description are KEGG's general ones. This genome's genes are matched to them by orthology.
Class: Genetic Information Processing > Folding, sorting and degradation

The protein export is the active transport of proteins from the cytoplasm to the exterior of the cell, or to the periplasmic compartment in Gram-negative bacteria. The sec dependent pathway is the general protein export system that transports newly synthesized proteins into or across the cell membrane. The translocation channel is formed from a conserved trimeric membrane protein complex, called the Sec61/SecY complex. The twin-arginine translocation (Tat) pathway is another protein transport system that transports folded proteins in bacteria, archaea, and chloroplasts. Many Tat systems comprise three functionally different membrane proteins, TatA, TatB, and TatC, but TatA and TatE seem to have overlapping functions, with TatA having by far the more important role.

Genes
  secY (HY57_18445): preprotein translocase subunit SecY [K03076]
  HY57_18610: preprotein translocase subunit SecE [K03073]
  HY57_11930: preprotein translocase subunit SecG [K03075]
  secD (HY57_08740): preprotein translocase subunit SecD [K03072]
  HY57_08745: preprotein translocase subunit SecF [K03074]
  HY57_08735: preprotein translocase subunit YidC [K03210]
  HY57_03390: membrane protein insertase YidC [K03217]
  secA (HY57_06360): preprotein translocase subunit SecA [K03070; EC 7.4.2.8]
  HY57_02220: preprotein translocase subunit SecB [K03071]
  HY57_09415: signal recognition particle [K03106; EC 3.6.5.4]
  HY57_00670: preprotein translocase subunit TatA [K03116]
  HY57_00665: preprotein translocase subunit TatA [K03117]
  HY57_00660: twin-arginine protein translocation system subunit TatC [K03118]
  HY57_14405: signal peptidase [K03100; EC 3.4.21.89]
  HY57_14505: signal peptidase [K03100; EC 3.4.21.89]
  HY57_17435: peptidase A8 [K03101; EC 3.4.23.36]
